Organism: Cellulomonas composti. Proteins placed by automatic annotation (unreviewed entries).

Member: phosphoenolpyruvate guanylyltransferase (EC 2.7.7.105). Genes: fbiD (CCO02nite_03500, A0A511J6Q3)
  phosphoenolpyruvate + GTP + H(+) = enolpyruvoyl-2-diphospho-5'-guanosine + diphosphate [RHEA:30519]

Pathway: coenzyme F420 biosynthesis (cofactor biosynthesis) in Cellulomonas composti.
